Organism: Tripterygium wilfordii
Source: MapMan bin assignment (PLAZA 5.0)

Genes assigned to this bin (2):
- TWI53G0547
- TWI77G0677

MapMan bin: Protein translocation > mitochondrion > inner mitochondrion membrane TIM translocation system > component B14-7
Identifier: 23.2.3.8
Parent bin: Protein translocation > mitochondrion > inner mitochondrion membrane TIM translocation system
